A KEGG organism pathway
Organism: Lactobacillus taiwanensis (Prokaryotes > Bacteria > Bacilli > Lactobacillus)
Derived from the reference map by orthology, which does not show that the pathway is active here.

Reactions:
- 2-Hydroxymuconate <=> gamma-Oxalocrotonate (R03966, EC 5.3.2.6). Catalysed by 4-oxalocrotonate tautomerase: H1A07_03355.
- Acetoacetyl-CoA => Acetyl-CoA. 2 Acetyl-CoA <=> CoA + Acetoacetyl-CoA (R00238, EC 2.3.1.9). Catalysed by acetyl-CoA C-acetyltransferase: H1A07_06905.

Name of this pathway: Benzoate degradation - Lactobacillus taiwanensis
KEGG pathway lta00362
Class: Metabolism > Xenobiotics biodegradation and metabolism
